Siroheme biosynthesis in Anaerovibrio slackiae

Class: Porphyrin-containing compound metabolism. Proteins placed by automatic annotation (unreviewed entries).

Sub-pathway: sirohydrochlorin from precorrin-2
Step 1 of 1: precorrin-2 dehydrogenase (EC 1.3.1.76). Genes: FYJ84_08800 (A0A6I2UIV4)
  precorrin-2 + NAD(+) = sirohydrochlorin + NADH + 2 H(+) [RHEA:15613]
